S-adenosylmethioninamine biosynthesis in Aptenodytes patagonicus

Class: Amine and polyamine biosynthesis. Proteins placed by automatic annotation (unreviewed entries).

Sub-pathway: S-adenosylmethioninamine from S-adenosyl-L-methionine
Step 1 of 1: adenosylmethionine decarboxylase (EC 4.1.1.50). Genes: AMD1 (FQA23_0012629, A0A8J4UK02)
  S-adenosyl-L-methionine + H(+) = S-adenosyl 3-(methylsulfanyl)propylamine + CO2 [RHEA:15981]
